Organism: Desulfopila aestuarii DSM 18488. Proteins placed by automatic annotation (unreviewed entries).

Sub-pathway: menaquinol from 1,4-dihydroxy-2-naphthoate
Step 1 of 2: 1,4-dihydroxy-2-naphthoate polyprenyltransferase (EC 2.5.1.74). Genes: menA (SAMN02745220_01403, A0A1M7Y2W2)
  an all-trans-polyprenyl diphosphate + 1,4-dihydroxy-2-naphthoate + H(+) = a 2-demethylmenaquinol + CO2 + diphosphate [RHEA:26478]
Step 2 of 2: demethylmenaquinone methyltransferase (EC 2.1.1.163). Genes: menG (SAMN02745220_04412, A0A1M7YHU4)
  a 2-demethylmenaquinol + S-adenosyl-L-methionine = a menaquinol + S-adenosyl-L-homocysteine + H(+) [RHEA:42640]

Not placed at a step:
Member: futalosine hydrolase (EC 3.2.2.26). Genes: mqnB (SAMN02745220_00797, A0A1M7XZI9)
  futalosine + H2O = dehypoxanthine futalosine + hypoxanthine [RHEA:25904]
Member: aminodeoxyfutalosine synthase (EC 2.5.1.120). Genes: mqnE (SAMN02745220_03570, A0A1M7YDJ5)
  3-[(1-carboxyvinyl)-oxy]benzoate + S-adenosyl-L-methionine + H2O = 6-amino-6-deoxyfutalosine + hydrogencarbonate + L-methionine + H(+) [RHEA:33075]
Member: cyclic dehypoxanthinyl futalosine synthase (EC 1.21.98.1). Genes: mqnC (SAMN02745220_03569, A0A1M7YDE4)
  dehypoxanthine futalosine + S-adenosyl-L-methionine = cyclic dehypoxanthinylfutalosinate + 5'-deoxyadenosine + L-methionine + H(+) [RHEA:33083]
Member: 5,8-dihydroxy-2-naphthoate synthase (EC 4.1.99.29). Genes: mqnD (SAMN02745220_00796, A0A1M7XZP8)
  cyclic dehypoxanthinylfutalosinate = 1,4-dihydroxy-6-naphthoate + dihydroxyacetone [RHEA:33087]
Member: chorismate dehydratase (EC 4.2.1.151). Genes: mqnA (SAMN02745220_03568, A0A1M7YDE8)
  chorismate = 3-[(1-carboxyvinyl)-oxy]benzoate + H2O [RHEA:40051]

Pathway: menaquinone biosynthesis (quinol/quinone metabolism) in Desulfopila aestuarii DSM 18488.
